A KEGG organism pathway
Organism: Niveibacterium microcysteis (Prokaryotes > Bacteria > Betaproteobacteria > Niveibacterium)
The steps and any description are KEGG's general ones. This genome's genes are matched to them by orthology.

Reaction sequence 1
1) Pyruvate + Thiamin diphosphate => 2-(alpha-Hydroxyethyl)thiamine diphosphate. Pyruvate + Thiamin diphosphate <=> 2-(alpha-Hydroxyethyl)thiamine diphosphate + CO2 (R00014, EC 1.2.4.1). Catalysed by pyruvate dehydrogenase E1 component: aceE (JY500_03650).
2) 2-(alpha-Hydroxyethyl)thiamine diphosphate + Enzyme N6-(lipoyl)lysine <=> [Dihydrolipoyllysine-residue acetyltransferase] S-acetyldihydrolipoyllysine + Thiamin diphosphate (R03270, EC 1.2.4.1). Catalysed by pyruvate dehydrogenase E1 component: aceE.
3) [Dihydrolipoyllysine-residue acetyltransferase] S-acetyldihydrolipoyllysine => Acetyl-CoA + Enzyme N6-(dihydrolipoyl)lysine. Acetyl-CoA + Enzyme N6-(dihydrolipoyl)lysine <=> CoA + [Dihydrolipoyllysine-residue acetyltransferase] S-acetyldihydrolipoyllysine (R02569, EC 2.3.1.12). Catalysed by pyruvate dehydrogenase E2 component (dihydrolipoyllysine-residue acetyltransferase): aceF (JY500_03655).
* Alternative to steps 1-3: Pyruvate => Acetyl-CoA. Pyruvate + CoA + NAD+ <=> Acetyl-CoA + CO2 + NADH + H+ (R00209, EC 1.2.1.104). Catalysed by pyruvate dehydrogenase E1 component: aceE; dihydrolipoyl dehydrogenase: lpdA (JY500_03660), lpdA (JY500_10190); pyruvate dehydrogenase E2 component (dihydrolipoyllysine-residue acetyltransferase): aceF. Alternatively: 2 Reduced ferredoxin + Acetyl-CoA + CO2 + 2 H+ <=> 2 Oxidized ferredoxin + Pyruvate + CoA (R01196, EC 1.2.7.1). Catalysed by pyruvate ferredoxin oxidoreductase alpha subunit: porA (JY500_10535); pyruvate ferredoxin oxidoreductase beta subunit: JY500_10530; pyruvate ferredoxin oxidoreductase gamma subunit: JY500_10540.
4) Enzyme N6-(dihydrolipoyl)lysine <=> Enzyme N6-(lipoyl)lysine. Enzyme N6-(dihydrolipoyl)lysine + NAD+ <=> Enzyme N6-(lipoyl)lysine + NADH + H+ (R07618, EC 1.8.1.4). Catalysed by dihydrolipoyl dehydrogenase: lpdA.

Reaction sequence 2
1) Octanoyl-[acp] => [Lipoyl-carrier protein E2]-N6-octanoyl-L-lysine. Octanoyl-[acp] + Lipoyl-carrier protein E2 <=> [Lipoyl-carrier protein E2]-N6-octanoyl-L-lysine + Acyl-carrier protein (R12427, EC 2.3.1.181). Catalysed by lipoyl(octanoyl) transferase: lipB (JY500_18805).
2) [Lipoyl-carrier protein E2]-N6-octanoyl-L-lysine => Enzyme N6-(dihydrolipoyl)lysine. [Lipoyl-carrier protein E2]-N6-octanoyl-L-lysine + [Fe-S] cluster scaffold protein carrying a [4Fe-4S]2+ cluster + 2 S-Adenosyl-L-methionine + 2 Reduced [2Fe-2S] ferredoxin + 8 H+ <=> Enzyme N6-(dihydrolipoyl)lysine + [Fe-S] cluster scaffold protein + 2 Hydrogen sulfide + 4 Fe2+ + 2 L-Methionine + 2 5'-Deoxyadenosine + 2 Oxidized [2Fe-2S] ferredoxin (R12423, EC 2.8.1.8). Catalysed by lipoyl synthase: lipA (JY500_18810).
3) From the substrate of step 1: Octanoyl-[acp] => [Glycine cleavage system H]-N6-octanoyl-L-lysine. Octanoyl-[acp] + Glycine cleavage system H <=> [Glycine cleavage system H]-N6-octanoyl-L-lysine + Acyl-carrier protein (R12428, EC 2.3.1.181). Catalysed by lipoyl(octanoyl) transferase: lipB.
4) [Glycine cleavage system H]-N6-octanoyl-L-lysine => Dihydrolipoylprotein. [Glycine cleavage system H]-N6-octanoyl-L-lysine + [Fe-S] cluster scaffold protein carrying a [4Fe-4S]2+ cluster + 2 S-Adenosyl-L-methionine + 2 Reduced [2Fe-2S] ferredoxin + 8 H+ <=> Dihydrolipoylprotein + [Fe-S] cluster scaffold protein + 2 Hydrogen sulfide + 4 Fe2+ + 2 L-Methionine + 2 5'-Deoxyadenosine + 2 Oxidized [2Fe-2S] ferredoxin (R12424, EC 2.8.1.8). Catalysed by lipoyl synthase: lipA.

Reaction sequence 3
1) Glycine + Lipoylprotein <=> [Protein]-S8-aminomethyldihydrolipoyllysine + CO2 (R03425, EC 1.4.4.2). Catalysed by glycine cleavage system P protein (glycine dehydrogenase): gcvP (JY500_04220).
2) [Protein]-S8-aminomethyldihydrolipoyllysine + Tetrahydrofolate <=> Dihydrolipoylprotein + 5,10-Methylenetetrahydrofolate + Ammonia (R04125, EC 2.1.2.10). Catalysed by glycine cleavage system T protein (aminomethyltransferase): gcvT (JY500_04230).
3) Dihydrolipoylprotein <=> Lipoylprotein. Dihydrolipoylprotein + NAD+ <=> Lipoylprotein + NADH + H+ (R03815, EC 1.8.1.4). Catalysed by dihydrolipoyl dehydrogenase: lpdA.
4) From the substrate of step 2: Glycine + Tetrahydrofolate => Ammonia + 5,10-Methylenetetrahydrofolate. Glycine + Tetrahydrofolate + NAD+ <=> 5,10-Methylenetetrahydrofolate + Ammonia + CO2 + NADH + H+ (R01221, EC 1.4.1.27). Catalysed by glycine cleavage system P protein (glycine dehydrogenase): gcvP; dihydrolipoyl dehydrogenase: lpdA; glycine cleavage system T protein (aminomethyltransferase): gcvT; glycine cleavage system H protein: gcvH (JY500_04225).

Further reactions
* 2-Oxoglutarate + Thiamin diphosphate => 3-Carboxy-1-hydroxypropyl-ThPP. 2-Oxoglutarate + Thiamin diphosphate <=> 3-Carboxy-1-hydroxypropyl-ThPP + CO2 (R00621, EC 1.2.4.2). Catalysed by 2-oxoglutarate dehydrogenase E1 component: JY500_10175.
* 3-Carboxy-1-hydroxypropyl-ThPP + Enzyme N6-(lipoyl)lysine <=> [Dihydrolipoyllysine-residue succinyltransferase] S-succinyldihydrolipoyllysine + Thiamin diphosphate (R03316, EC 1.2.4.2). Catalysed by 2-oxoglutarate dehydrogenase E1 component: JY500_10175.
* [Dihydrolipoyllysine-residue succinyltransferase] S-glutaryldihydrolipoyllysine => Enzyme N6-(dihydrolipoyl)lysine + Glutaryl-CoA. Glutaryl-CoA + Enzyme N6-(dihydrolipoyl)lysine <=> CoA + [Dihydrolipoyllysine-residue succinyltransferase] S-glutaryldihydrolipoyllysine (R02571, EC 2.3.1.61). Catalysed by 2-oxoglutarate dehydrogenase E2 component (dihydrolipoamide succinyltransferase): odhB (JY500_10180).
* [Dihydrolipoyllysine-residue succinyltransferase] S-succinyldihydrolipoyllysine => Succinyl-CoA + Enzyme N6-(dihydrolipoyl)lysine. Succinyl-CoA + Enzyme N6-(dihydrolipoyl)lysine <=> CoA + [Dihydrolipoyllysine-residue succinyltransferase] S-succinyldihydrolipoyllysine (R02570, EC 2.3.1.61). Catalysed by 2-oxoglutarate dehydrogenase E2 component (dihydrolipoamide succinyltransferase): odhB.

The pathway described above: Lipoic acid metabolism - Niveibacterium microcysteis
KEGG pathway niv00785
Class: Metabolism > Metabolism of cofactors and vitamins

Modules complete in this genome
* Glycine cleavage system (M00621)
* Pyruvate oxidation, pyruvate => acetyl-CoA (M00307)
* Lipoic acid biosynthesis, plants and bacteria, octanoyl-ACP => dihydrolipoyl-E2/H (M00881)
